Organism: Saccharum spontaneum
Source: MapMan bin assignment (PLAZA 5.0)

Genes assigned to this bin (7):
Sspon.02G0019870-3D, Sspon.06G0000040-1P, Sspon.06G0000040-3D, Sspon.06G0000040-2C, Sspon.06G0000040-1A, Sspon.02G0019870-2B, Sspon.02G0019870-1A

MapMan bin: Chromatin organisation > DNA methylation > RNA-directed DNA methylation (RdDM) pathway > methyl-DNA-binding factor (SUVH2/9)
Identifier: 12.5.1.1
Parent bin: Chromatin organisation > DNA methylation > RNA-directed DNA methylation (RdDM) pathway
